A KEGG organism pathway
Organism: Marinomonas foliarum (Prokaryotes > Bacteria > other Gammaproteobacteria > Marinomonas)
Genes are placed on KEGG's reference pathway by orthology. The organism may not use every step.

Reactions
Propenoyl-CoA <=> 3-Hydroxypropionyl-CoA. 3-Hydroxypropionyl-CoA <=> Propenoyl-CoA + H2O (R03045, EC 4.2.1.17). Catalysed by 3-hydroxyacyl-CoA dehydrogenase / enoyl-CoA hydratase / 3-hydroxybutyryl-CoA epimerase / enoyl-CoA isomerase: fadB (JSY38_03230).
3-Oxopropanoate => Acetyl-CoA. 3-Oxopropanoate + CoA + NAD+ <=> Acetyl-CoA + CO2 + NADH + H+ (R00705, EC 1.2.1.18, 1.2.1.27). Catalysed by malonate-semialdehyde dehydrogenase (acetylating) / methylmalonate-semialdehyde dehydrogenase: JSY38_06450.
3-Oxopropanoate => Acetyl-CoA. 3-Oxopropanoate + CoA + NADP+ <=> Acetyl-CoA + CO2 + NADPH + H+ (R00706, EC 1.2.1.18). Catalysed by malonate-semialdehyde dehydrogenase (acetylating) / methylmalonate-semialdehyde dehydrogenase: JSY38_06450.
(R)-Methylmalonyl-CoA <=> Succinyl-CoA (R00833, EC 5.4.99.2). Catalysed by methylmalonyl-CoA mutase: JSY38_15415.
Oxaloacetate + Propanoyl-CoA <=> 2-Methylcitrate. 2-Methylcitrate + CoA <=> Propanoyl-CoA + Oxaloacetate + H2O (R00931, EC 2.3.3.5). Catalysed by 2-methylcitrate synthase: prpC (JSY38_13040).
2-Methylcitrate => (Z)-But-2-ene-1,2,3-tricarboxylate. 2-Methylcitrate <=> (Z)-But-2-ene-1,2,3-tricarboxylate + H2O (R04424, EC 4.2.1.79). Catalysed by 2-methylcitrate dehydratase: prpD (JSY38_13035).
(Z)-But-2-ene-1,2,3-tricarboxylate <=> (2S,3R)-3-Hydroxybutane-1,2,3-tricarboxylate. (2S,3R)-3-Hydroxybutane-1,2,3-tricarboxylate <=> (Z)-But-2-ene-1,2,3-tricarboxylate + H2O (R04425, EC 4.2.1.99). Catalysed by aconitate hydratase 2 / 2-methylisocitrate dehydratase: JSY38_18380; aconitate hydratase A / 2-methylisocitrate dehydratase: acnA (JSY38_17465).
(2S,3R)-3-Hydroxybutane-1,2,3-tricarboxylate <=> Succinate. (2S,3R)-3-Hydroxybutane-1,2,3-tricarboxylate <=> Pyruvate + Succinate (R00409, EC 4.1.3.30). Catalysed by isocitrate/methylisocitrate lyase: JSY38_05015; methylisocitrate lyase: prpB (JSY38_13045).
Propanoyl-CoA <=> Propionyladenylate. Propionyladenylate + CoA <=> AMP + Propanoyl-CoA (R00926, EC 6.2.1.1). Catalysed by acetyl-CoA synthetase: acs (JSY38_15915).
Propionyladenylate <=> Propanoate. ATP + Propanoate <=> Diphosphate + Propionyladenylate (R01354, EC 6.2.1.1). Catalysed by acetyl-CoA synthetase: acs.
Propanoyl phosphate <=> Propanoyl-CoA. Propanoyl-CoA + Orthophosphate <=> Propanoyl phosphate + CoA (R00921, EC 2.3.1.8). Catalysed by phosphate acetyltransferase: pta (JSY38_01040).
Enzyme N6-(dihydrolipoyl)lysine => Enzyme N6-(lipoyl)lysine. Enzyme N6-(dihydrolipoyl)lysine + NAD+ <=> Enzyme N6-(lipoyl)lysine + NADH + H+ (R07618, EC 1.8.1.4). Catalysed by dihydrolipoyl dehydrogenase: lpdA (JSY38_09550), lpdA (JSY38_16545).
Propanoate <=> Propanoyl-CoA. Acetyl-CoA + Propanoate <=> Acetate + Propanoyl-CoA (R00928, EC 2.8.3.1). Catalysed by propionate CoA-transferase: JSY38_15830.
Propanoate <=> Propanoyl phosphate. ATP + Propanoate <=> ADP + Propanoyl phosphate (R01353, EC 2.7.2.1). Catalysed by acetate kinase: JSY38_01035.
Propenoyl-CoA => Propanoyl-CoA. Propanoyl-CoA + NADP+ <=> Propenoyl-CoA + NADPH + H+ (R00919, EC 1.3.1.-). Catalysed by acrylyl-CoA reductase (NADPH): JSY38_09205.
3-Oxopropanoate <=> beta-Alanine. L-Alanine + 3-Oxopropanoate <=> Pyruvate + beta-Alanine (R00907, EC 2.6.1.18). Catalysed by beta-alanine--pyruvate transaminase: JSY38_03440.
beta-Alanine <=> 3-Oxopropanoate. beta-Alanine + 2-Oxoglutarate <=> 3-Oxopropanoate + L-Glutamate (R00908, EC 2.6.1.19). Catalysed by 4-aminobutyrate aminotransferase / (S)-3-amino-2-methylpropionate transaminase / 5-aminovalerate transaminase: gabT (JSY38_09510).
Acetyl-CoA => Malonyl-CoA. ATP + Acetyl-CoA + HCO3- <=> ADP + Orthophosphate + Malonyl-CoA (R00742, EC 6.4.1.2). Catalysed by acetyl-CoA carboxylase, biotin carboxylase subunit: accC (JSY38_16035); acetyl-CoA carboxylase carboxyl transferase subunit alpha: accA (JSY38_04550); acetyl-CoA carboxylase carboxyl transferase subunit beta: JSY38_18145; acetyl-CoA carboxylase biotin carboxyl carrier protein: JSY38_16040.
(S)-Methylmalonate semialdehyde => Propanoyl-CoA. (S)-Methylmalonate semialdehyde + CoA + NAD+ <=> Propanoyl-CoA + CO2 + NADH + H+ (R00935, EC 1.2.1.27). Catalysed by malonate-semialdehyde dehydrogenase (acetylating) / methylmalonate-semialdehyde dehydrogenase: JSY38_06450.
Succinate <=> Succinyl-CoA. ATP + Succinate + CoA <=> ADP + Orthophosphate + Succinyl-CoA (R00405, EC 6.2.1.5). Catalysed by succinyl-CoA synthetase alpha subunit: sucD (JSY38_16555); succinyl-CoA synthetase beta subunit: sucC (JSY38_16550).
Glycerone phosphate => Methylglyoxal. Glycerone phosphate <=> Methylglyoxal + Orthophosphate (R01016, EC 4.2.3.3). Catalysed by methylglyoxal synthase: JSY38_05545.
(S)-Lactate <=> Lactoyl-CoA. Lactoyl-CoA + Propanoate <=> (S)-Lactate + Propanoyl-CoA (R01449, EC 2.8.3.1). Catalysed by propionate CoA-transferase: JSY38_15830.

The pathway described above: Propanoate metabolism - Marinomonas foliarum
KEGG pathway mfoi00640
Class: Metabolism > Carbohydrate metabolism

Modules complete in this genome
Methylcitrate cycle (M00982)
